vernolate biosynthesis II

Organism: Glycine max
Source: SoyCyc table of 20230103 (computationally predicted pathway/genome database)

Identifier: PWY-7634
Synonyms: vernolic acid biosynthesis II
Pathway class: Vernolate Biosynthesis
Linked pathways: a [glycerolipid]-linoleate -> linoleate biosynthesis I (plants)
Expected taxonomic range: Viridiplantae
Expected taxonomic range: Viridiplantae
References: PMID 8267615, 8489257, 11842164, 9572738

Summary (from the reference record of this pathway):
General Background Vernolate (vernolic acid) is an unusual fatty acid with an 18-carbon chain that contains a cis double bond at position 9 and an epoxy group at positions 12-13. This unusual fatty acid is found in high concentration (from 60 up to 75%) in seed oils of several Asteraceae genera, including Stokesia, Vernonia, and Crepis [PMID 7033990], as well as certain Euphorbiaceae species such as Euphorbia lagascae and Bernardia pulchella. Small amount of vernolate and related epoxy fatty acids are also found in Avena sativa (white oat) [PMID 18707115]. Epoxy fatty acids are valuable products and are widely used as plastisizers. The ability of the epoxy group to crosslink makes vernolate-containing oils useful in adhesives and coating materials such as paint. It can also be used as a precursor of monomeric components of nylon-11 and nylon-12. Several types of enzymes have been reported to catalyze the synthesis of vernolate from linoleate. In Crepis palaestina a fatty acid desaturase-like enzyme is responsible for the epoxidation (see vernolate biosynthesis I) [PMID 9572738]. In the plant Euphorbia lagascae two different enzymes have been described - a peroxygenase that can epoxidize free linoleate to generate vernolate [PMID 8267615, 21784965] (see vernolate biosynthesis III), and a cytochrome P450 enzyme (this pathway). About This Pathway The cytochrome P450 has been reported to act on linoleate bound to phosphatidylcholine [PMID 8489257] as well as on free linoleate [PMID 8267615]. A cDNA encoding the enzyme, CYP726A1, was isolated from Euphorbia lagascae and heterologously expressed in yeast, confirming its proposed activity [PMID 11842164]. Its epoxygenase activity was demonstrated in an in vitro enzyme assay with the labeled substrate sn-1-palmitoyl-sn-2-[1[14C]linoleoyl-phosphatidylcholine. The epoxygenase activity was also demonstrated in an in vivo assay of the transgenic yeast cells when the growth medium was supplied with either linoleate or α-linolenate [PMID 11842164].

Steps:
1. 1-palmitoyl-2-linoleoyl-phosphatidylcholine + a reduced [NADPH-hemoprotein reductase] + dioxygen => 1-palmitoyl-2-vernoloyl-phosphatidylcholine + an oxidized [NADPH-hemoprotein reductase] + H2O (EC 1.14.14.M33; RXN-11671)
   enzyme: linoleate epoxidase, encoded by Glyma.17G015400, Glyma.20G018800, Glyma.20G018900, Glyma.20G018600, Glyma.20G188000, Glyma.12G013700, Glyma.10G202400, Glyma.07G258800, Glyma.07G220500, Glyma.07G220400, Glyma.07G220300, Glyma.09G215600

Genes (12): Glyma.17G015400, Glyma.20G018800, Glyma.20G018900, Glyma.20G018600, Glyma.20G188000, Glyma.12G013700, Glyma.10G202400, Glyma.07G258800, Glyma.07G220500, Glyma.07G220400, Glyma.07G220300, Glyma.09G215600
